Pathway: Butanoate metabolism - Methanobrevibacter smithii
KEGG pathway msi00650
Organism: Methanobrevibacter smithii (Prokaryotes > Archaea > Methanobacteriota > Methanobrevibacter)
The steps and any description are KEGG's general ones. This genome's genes are matched to them by orthology.
Class: Metabolism > Carbohydrate metabolism

## Reactions
- Acetyl-CoA <=> Acetoacetyl-CoA. 2 Acetyl-CoA <=> CoA + Acetoacetyl-CoA (R00238, EC 2.3.1.9). Catalysed by acetyl-CoA C-acetyltransferase: Msm_1562.
- Acetoacetyl-CoA + Acetyl-CoA => (S)-3-Hydroxy-3-methylglutaryl-CoA. (S)-3-Hydroxy-3-methylglutaryl-CoA + CoA <=> Acetyl-CoA + H2O + Acetoacetyl-CoA (R01978, EC 2.3.3.10). Catalysed by hydroxymethylglutaryl-CoA synthase: Msm_1561.
- Pyruvate => (S)-2-Acetolactate. (S)-2-Acetolactate + CO2 <=> 2 Pyruvate (R00226, EC 2.2.1.6). Catalysed by acetolactate synthase I/II/III large subunit: Msm_0686, Msm_1225; acetolactate synthase I/III small subunit: Msm_1224.
- Pyruvate => Acetyl-CoA. 2 Reduced ferredoxin + Acetyl-CoA + CO2 + 2 H+ <=> 2 Oxidized ferredoxin + Pyruvate + CoA (R01196, EC 1.2.7.1, 1.2.7.11). Catalysed by pyruvate ferredoxin oxidoreductase alpha subunit: Msm_0559; pyruvate ferredoxin oxidoreductase beta subunit: Msm_0560; pyruvate ferredoxin oxidoreductase delta subunit: Msm_0558; pyruvate ferredoxin oxidoreductase gamma subunit: Msm_0557; 2-oxoglutarate/2-oxoacid ferredoxin oxidoreductase subunit alpha: Msm_0927; 2-oxoglutarate/2-oxoacid ferredoxin oxidoreductase subunit beta: Msm_0926.
- (S)-3-Hydroxybutanoyl-CoA <=> Acetoacetyl-CoA. (S)-3-Hydroxybutanoyl-CoA + NAD+ <=> Acetoacetyl-CoA + NADH + H+ (R01975, EC 1.1.1.35). Catalysed by 3-hydroxyacyl-CoA dehydrogenase: Msm_0965.
- (S)-3-Hydroxybutanoyl-CoA <=> Acetoacetyl-CoA. (S)-3-Hydroxybutanoyl-CoA + NADP+ <=> Acetoacetyl-CoA + NADPH + H+ (R01976, EC 1.1.1.157). Catalysed by 3-hydroxybutyryl-CoA dehydrogenase: Msm_0965.

## Compounds on the reference map, across all species
Pyruvate; Acetyl-CoA; L-Glutamate; 2-Oxoglutarate; Succinate; Succinyl-CoA; Fumarate; Methanol; Butanoyl-CoA; Acetoacetate; Acetone; Succinate semialdehyde; Butanoic acid; Acetoacetyl-CoA; 4-Aminobutanoate; (S)-3-Hydroxy-3-methylglutaryl-CoA; (R)-Malate; Diacetyl; (R)-Acetoin; Crotonoyl-CoA; 4-Hydroxybutanoic acid; (R)-3-Hydroxybutanoate; (S)-3-Hydroxybutanoyl-CoA; Maleic acid; Butanal; (S)-Acetoin; Propan-2-ol; Vinylacetyl-CoA; Glutaconyl-1-CoA; Butanoylphosphate; 2-Hydroxyglutarate; (R,R)-Butane-2,3-diol; (S,S)-Butane-2,3-diol; 2-Hydroxyglutaryl-CoA; (R)-3-Hydroxybutanoyl-CoA; (R)-3-((R)-3-Hydroxybutanoyloxy)butanoate; (S)-2-Acetolactate; 1-Butanol; Poly-beta-hydroxybutyrate; 3-Butynoate; 3-Butyn-1-al; 3-Butyn-1-ol; 4-Hydroxybutyryl-CoA; Methyl acetate; meso-2,3-Butanediol; Propane; Butane

## Related pathways
- Glycolysis / Gluconeogenesis; Citrate cycle (TCA cycle); Alanine, aspartate and glutamate metabolism; Arginine and proline metabolism; Pyruvate metabolism; Vitamin B6 metabolism
